Aromatic Compounds Degradation, B Ketoadipate pathway in Bacillus shackletonii LMG 18435
Subsystem of EMBL GEMs Bacillus shackletonii LMG 18435, a genome-scale metabolic model of Bacillus shackletonii LMG 18435. It holds 5 reactions and 2 genes.
The model file names no subsystems; reactions are grouped by the subsystem or pathway that their identifiers have in BiGG, VMH, KEGG or MetaCyc, so a group may be only a fragment of its pathway.

- O2 + 3,4-Dihydroxybenzoate -> 2 H+ + Cis,cis-Butadiene-1,2,4-tricarboxylate in the cytosol. Protocatechuate 3 4 dioxygenase (EC 1.13.11.3), no gene assigned.
- H+ + Cis,cis-Butadiene-1,2,4-tricarboxylate -> 4-Carboxymuconolactone in the cytosol. MUCCY kt (EC 5.5.1.2), no gene assigned.
- H+ + 4-Carboxymuconolactone -> CO2 + 5-Oxo-4,5-dihydrofuran-2-acetate in the cytosol. 4CMLCL kt (EC 4.1.1.44), encoded by WP_055739972.1.
- H2O + 5-Oxo-4,5-dihydrofuran-2-acetate -> H+ + 3-Oxoadipate in the cytosol. 3-oxoadipate enol-lactone hydrolase (EC 3.1.1.24), encoded by WP_055739281.1.
- Succinyl-CoA + 3-Oxoadipate -> 3-Oxoadipyl-CoA + Succinate in the cytosol. 3-oxoadipate CoA-transferase (EC 2.8.3.6), no gene assigned.